Fatty acid beta-oxidation in Hydromonas duriensis

Class: Lipid metabolism. Proteins placed by automatic annotation (unreviewed entries).

Member: 3-hydroxyacyl-CoA dehydrogenase (EC 1.1.1.35). Genes: DFR44_10370 (A0A4R6YAG6)
  a (3S)-3-hydroxyacyl-CoA + NAD(+) = a 3-oxoacyl-CoA + NADH + H(+) [RHEA:22432]
